# Pmch
Organism: Rattus norvegicus (translated from human by orthology)
Evidence: text mining, prediction, high-throughput screens or automatic expansion of pathway diagrams; not curated as such by hand
Identifier: A0A8I6ABX9

Text-mined or predicted regulation:
Transcription factors without a cited paper, each regulates transcription of Pmch: Fos, Foxa1 [PAZAR, DoRothEA confidence D]